MapMan bin: Vesicle trafficking > retrograde trafficking > Coat protein I (COPI) coatomer machinery > coat protein complex > cargo adaptor F-subcomplex > subunit beta
Species: Oryza sativa Japonica Group
Database: MapMan bin assignment (MapMan store resource 541)
Identifier: 22.2.1.1.4.1
Parent bin: Vesicle trafficking > retrograde trafficking > Coat protein I (COPI) coatomer machinery > coat protein complex > cargo adaptor F-subcomplex

Genes assigned to this bin (2):
- LOC4326915 (coatomer subunit beta-2)
- LOC4349913 (coatomer subunit beta-1-like)
